L-histidine biosynthesis in Limimonas halophila

Class: Amino-acid biosynthesis. Proteins placed by automatic annotation (unreviewed entries).

Sub-pathway: L-histidine from 5-phospho-alpha-D-ribose 1-diphosphate
Step 1 of 9: ATP phosphoribosyltransferase (EC 2.4.2.17). Genes: hisG (SAMN05216241_10454, A0A1G7QLK2)
  1-(5-phospho-beta-D-ribosyl)-ATP + diphosphate = 5-phospho-alpha-D-ribose 1-diphosphate + ATP [RHEA:18473]
Step 2 of 9: phosphoribosyl-ATP diphosphatase (EC 3.6.1.31). Genes: hisE (SAMN05216241_10572, A0A1G7RBP4)
  1-(5-phospho-beta-D-ribosyl)-ATP + H2O = 1-(5-phospho-beta-D-ribosyl)-5'-AMP + diphosphate + H(+) [RHEA:22828]
Step 3 of 9: phosphoribosyl-AMP cyclohydrolase (EC 3.5.4.19); phosphoribosyl-ATP diphosphatase (EC 3.6.1.31). Genes: hisI (SAMN05216241_101179, A0A1G7LAS5)
  1-(5-phospho-beta-D-ribosyl)-5'-AMP + H2O = 1-(5-phospho-beta-D-ribosyl)-5-[(5-phospho-beta-D-ribosylamino)methylideneamino]imidazole-4-carboxamide [RHEA:20049]
  1-(5-phospho-beta-D-ribosyl)-ATP + H2O = 1-(5-phospho-beta-D-ribosyl)-5'-AMP + diphosphate + H(+) [RHEA:22828]
Step 4 of 9: 1-(5-phosphoribosyl)-5-[(5-phosphoribosylamino)methylideneamino]imidazole-4-carboxamide isomerase (EC 5.3.1.16). Genes: hisA (SAMN05216241_10574, A0A1G7RC94)
  1-(5-phospho-beta-D-ribosyl)-5-[(5-phospho-beta-D-ribosylamino)methylideneamino]imidazole-4-carboxamide = 5-[(5-phospho-1-deoxy-D-ribulos-1-ylimino)methylamino]-1-(5-phospho-beta-D-ribosyl)imidazole-4-carboxamide [RHEA:15469]
Step 5 of 9: imidazole glycerol-phosphate synthase (EC 4.3.2.10). Genes: hisF (SAMN05216241_10573, A0A1G7RBW2)
  5-[(5-phospho-1-deoxy-D-ribulos-1-ylimino)methylamino]-1-(5-phospho-beta-D-ribosyl)imidazole-4-carboxamide + L-glutamine = D-erythro-1-(imidazol-4-yl)glycerol 3-phosphate + 5-amino-1-(5-phospho-beta-D-ribosyl)imidazole-4-carboxamide + L-glutamate + H(+) [RHEA:24793]
Step 5 of 9: imidazole glycerol-phosphate synthase (EC 4.3.2.10); glutaminase (EC 3.5.1.2). Genes: hisH (SAMN05216241_10576, A0A1G7RC01)
  5-[(5-phospho-1-deoxy-D-ribulos-1-ylimino)methylamino]-1-(5-phospho-beta-D-ribosyl)imidazole-4-carboxamide + L-glutamine = D-erythro-1-(imidazol-4-yl)glycerol 3-phosphate + 5-amino-1-(5-phospho-beta-D-ribosyl)imidazole-4-carboxamide + L-glutamate + H(+) [RHEA:24793]
  L-glutamine + H2O = L-glutamate + NH4(+) [RHEA:15889]
Step 6 of 9: imidazoleglycerol-phosphate dehydratase (EC 4.2.1.19). Genes: hisB (SAMN05216241_10577, A0A1G7RE95)
  D-erythro-1-(imidazol-4-yl)glycerol 3-phosphate = 3-(imidazol-4-yl)-2-oxopropyl phosphate + H2O [RHEA:11040]
Step 7 of 9: histidinol-phosphate transaminase (EC 2.6.1.9). Genes: hisC (SAMN05216241_11050, A0A1G7TSM7)
  L-histidinol phosphate + 2-oxoglutarate = 3-(imidazol-4-yl)-2-oxopropyl phosphate + L-glutamate [RHEA:23744]
Step 9 of 9: histidinol dehydrogenase (EC 1.1.1.23). Genes: hisD (SAMN05216241_10455, A0A1G7QLL2)
  L-histidinol + 2 NAD(+) + H2O = L-histidine + 2 NADH + 3 H(+) [RHEA:20641]

Not placed at a step:
Other members. Genes: hisZ (SAMN05216241_101150, A0A1G7L7G5)
